L-leucine biosynthesis in Synchytrium endobioticum

Class: Amino-acid biosynthesis. Proteins placed by automatic annotation (unreviewed entries).

Sub-pathway: L-leucine from 3-methyl-2-oxobutanoate
Step 3 of 4: 3-isopropylmalate dehydrogenase (EC 1.1.1.85). Genes: SeMB42_g00682 (A0A507DRK7)
  (2R,3S)-3-isopropylmalate + NAD(+) = 4-methyl-2-oxopentanoate + CO2 + NADH [RHEA:32271]

Not placed at a step:
Other members. Genes: SeMB42_g07332 (A0A507C431)
